RNA processing > RNA 3'-end processing > mRNA polyadenylation > Cleavage Factor II (CF-IIm) complex > component Pcf11
Zoysia japonica ssp. nagirizaki, MapMan bin assignment (PLAZA 5.0)

Identifier: 16.3.1.5.2
Parent bin: RNA processing > RNA 3'-end processing > mRNA polyadenylation > Cleavage Factor II (CF-IIm) complex

Genes assigned to this bin (6):
- Zjn_sc00219.1.g00130.1.am.mkhc
- Zjn_sc00063.1.g00530.1.am.mk
- Zjn_sc01682.1.g00010.1.cf.mkhc
- Zjn_sc00041.1.g01270.1.am.mkhc
- Zjn_sc00112.1.g00370.1.am.mk
- Zjn_sc00063.1.g00540.1.sm.mkhc
